Galactose metabolism - Persephonella marina
KEGG pathway pmx00052
Organism: Persephonella marina (Prokaryotes > Bacteria > Aquificota > Persephonella)
Derived from the reference map by orthology, which does not show that the pathway is active here.
Class: Metabolism > Carbohydrate metabolism

## Galactose degradation, Leloir pathway, galactose => alpha-D-glucose-1P (module M00632, partly present)
Step 1: D-Galactose => alpha-D-Galactose. Reaction R10619. No gene is listed for this step.
Step 2: alpha-D-Galactose => alpha-D-Galactose 1-phosphate. Reaction R01092. No gene is listed for this step.
Step 3: alpha-D-Galactose 1-phosphate + UDP-glucose <=> UDP-alpha-D-galactose + D-Glucose 1-phosphate. UDP-glucose + alpha-D-Galactose 1-phosphate <=> D-Glucose 1-phosphate + UDP-alpha-D-galactose (R00955, EC 2.7.7.12). Catalysed by UDPglucose--hexose-1-phosphate uridylyltransferase: galT (PERMA_1708).
Step 4: UDP-alpha-D-galactose <=> UDP-glucose. UDP-glucose <=> UDP-alpha-D-galactose (R00291, EC 5.1.3.2). Catalysed by UDP-glucose 4-epimerase: galE (PERMA_2007).

## Further reactions
- D-Tagatose 6-phosphate <=> D-Tagatose 1,6-bisphosphate. D-Tagatose 6-phosphate + ATP <=> D-Tagatose 1,6-bisphosphate + ADP (R03236, EC 2.7.1.11). Catalysed by 6-phosphofructokinase 1: pfkA (PERMA_1298).
- D-Tagatose 6-phosphate <=> D-Tagatose 1,6-bisphosphate. CTP + D-Tagatose 6-phosphate <=> CDP + D-Tagatose 1,6-bisphosphate (R03237, EC 2.7.1.11). Catalysed by 6-phosphofructokinase 1: pfkA.
- D-Tagatose 6-phosphate <=> D-Tagatose 1,6-bisphosphate. UTP + D-Tagatose 6-phosphate <=> UDP + D-Tagatose 1,6-bisphosphate (R03238, EC 2.7.1.11). Catalysed by 6-phosphofructokinase 1: pfkA.
- D-Tagatose 6-phosphate <=> D-Tagatose 1,6-bisphosphate. ITP + D-Tagatose 6-phosphate <=> IDP + D-Tagatose 1,6-bisphosphate (R03239, EC 2.7.1.11). Catalysed by 6-phosphofructokinase 1: pfkA.
- D-Glucose 1-phosphate <=> UDP-glucose. UTP + D-Glucose 1-phosphate <=> Diphosphate + UDP-glucose (R00289, EC 2.7.7.9). Catalysed by UTP--glucose-1-phosphate uridylyltransferase: galU (PERMA_0522).
